1-deoxy-D-xylulose 5-phosphate biosynthesis in Bacillus zhangzhouensis

Class: Metabolic intermediate biosynthesis. Proteins placed by automatic annotation (unreviewed entries).

Sub-pathway: 1-deoxy-D-xylulose 5-phosphate from D-glyceraldehyde 3-phosphate and pyruvate
Step 1 of 1: 1-deoxy-D-xylulose-5-phosphate synthase (EC 2.2.1.7). Genes: dxs (BA70_15855, A0A081LD30)
  D-glyceraldehyde 3-phosphate + pyruvate + H(+) = 1-deoxy-D-xylulose 5-phosphate + CO2 [RHEA:12605]
